Clusters of the STRING functional association network
Organism: Triticum urartu
Each line gives the genes, then the name.

TRIUR3_13982, TRIUR3_16682, TRIUR3_02582, TRIUR3_22502, TRIUR3_27510, TRIUR3_07602, TRIUR3_04551, T1LP32_TRIUA, T1LR73_TRIUA, T1MG37_TRIUA, T1NNR4_TRIUA -> Mixed, incl. Cytochrome C oxidase copper chaperone (COX17), and CHCH domain
TRIUR3_13982, TRIUR3_16682, TRIUR3_02582, TRIUR3_07602, T1LP32_TRIUA, T1MG37_TRIUA -> Mixed, incl. Cytochrome C oxidase copper chaperone (COX17), and CHCH
TRIUR3_21641, TRIUR3_20274, TRIUR3_22000, TRIUR3_07904, T1MIB1_TRIUA -> Mixed, incl. Copper chaperone SCO1/SenC, and Regulation of proton transport
TRIUR3_11921, TRIUR3_26138, TRIUR3_25999, TRIUR3_04910, T1MNA5_TRIUA -> Pumilio, RNA binding domain, and Hypoxia induced protein, domain
TRIUR3_31405, TRIUR3_06506, TRIUR3_00569, T1L812_TRIUA, T1N859_TRIUA -> Mitochondrial proton-transporting ATP synthase complex assembly, and Protein of unknown function DUF604
TRIUR3_20796, TRIUR3_02492, TRIUR3_15353, TRIUR3_08843, TRIUR3_07901, TRIUR3_07681, TRIUR3_08842, TRIUR3_14343, TRIUR3_10810, TRIUR3_28464, TRIUR3_05470, TRIUR3_33178, TRIUR3_31071, TRIUR3_26930, TRIUR3_35050, TRIUR3_13269, TRIUR3_19259, TRIUR3_05905, TRIUR3_19258, TRIUR3_22023, TRIUR3_29891, TRIUR3_01109, TRIUR3_25241, TRIUR3_23154, TRIUR3_11587, TRIUR3_23054, TRIUR3_31920, TRIUR3_10446, TRIUR3_14715, TRIUR3_33465, TRIUR3_06672, T1LJB4_TRIUA, T1LM91_TRIUA, T1LTF7_TRIUA, T1MVK9_TRIUA, T1MYN2_TRIUA, T1N330_TRIUA, T1NIN8_TRIUA, T1NMM3_TRIUA, T1NQM2_TRIUA -> ZIP Zinc transporter, and Outer mitochondrial membrane protein complex
TRIUR3_20796, TRIUR3_02492, TRIUR3_15353, TRIUR3_08843, TRIUR3_07901, TRIUR3_07681, TRIUR3_08842, TRIUR3_05470, TRIUR3_33178, TRIUR3_26930, TRIUR3_35050, TRIUR3_13269, TRIUR3_19259, TRIUR3_05905, TRIUR3_19258, TRIUR3_22023, TRIUR3_01109, TRIUR3_11587, TRIUR3_23054, TRIUR3_33465, TRIUR3_06672, T1LJB4_TRIUA, T1LM91_TRIUA, T1LTF7_TRIUA, T1MVK9_TRIUA, T1MYN2_TRIUA, T1NIN8_TRIUA, T1NMM3_TRIUA, T1NQM2_TRIUA -> Outer mitochondrial membrane protein complex, and Zinc influx into cells by the SLC39 gene family
TRIUR3_20796, TRIUR3_02492, TRIUR3_15353, TRIUR3_08843, TRIUR3_07681, TRIUR3_08842, TRIUR3_05470, TRIUR3_33178, TRIUR3_26930, TRIUR3_35050, TRIUR3_13269, TRIUR3_19259, TRIUR3_05905, TRIUR3_19258, TRIUR3_22023, TRIUR3_11587, TRIUR3_23054, TRIUR3_33465, T1LJB4_TRIUA, T1LM91_TRIUA, T1LTF7_TRIUA, T1MYN2_TRIUA, T1NMM3_TRIUA, T1NQM2_TRIUA -> Zinc influx into cells by the SLC39 gene family, and Outer mitochondrial membrane protein complex
TRIUR3_20796, TRIUR3_02492, TRIUR3_15353, TRIUR3_08843, TRIUR3_08842, TRIUR3_05470, TRIUR3_33178, TRIUR3_35050, TRIUR3_19259, TRIUR3_05905, TRIUR3_19258, TRIUR3_22023, TRIUR3_11587, TRIUR3_33465, T1LJB4_TRIUA, T1LM91_TRIUA, T1LTF7_TRIUA, T1NMM3_TRIUA, T1NQM2_TRIUA -> Outer mitochondrial membrane protein complex, and Domain of unknown function (DUF543)
TRIUR3_20796, TRIUR3_02492, TRIUR3_15353, TRIUR3_08843, TRIUR3_08842, TRIUR3_35050, TRIUR3_05905, TRIUR3_11587, TRIUR3_33465, T1LJB4_TRIUA, T1LM91_TRIUA, T1LTF7_TRIUA, T1NMM3_TRIUA, T1NQM2_TRIUA -> Outer mitochondrial membrane protein complex, and Domain of unknown function (DUF543)
TRIUR3_20796, TRIUR3_02492, TRIUR3_15353, TRIUR3_08842, TRIUR3_35050, TRIUR3_33465, T1LJB4_TRIUA, T1LM91_TRIUA -> Eukaryotic porin, and SAM complex
TRIUR3_07901, TRIUR3_01109, TRIUR3_06672, T1MVK9_TRIUA, T1NIN8_TRIUA -> Mixed, incl. Viral envelope protein, and Probable metalloprotease EGY1-like
TRIUR3_10810, TRIUR3_28464, TRIUR3_29891, TRIUR3_31920, TRIUR3_10446, TRIUR3_14715, T1N330_TRIUA -> Zinc/iron permease
TRIUR3_11652, TRIUR3_18299, TRIUR3_13395, TRIUR3_03194, TRIUR3_03896, TRIUR3_09953, TRIUR3_35427, TRIUR3_27573, TRIUR3_17281, TRIUR3_17280, TRIUR3_17910, TRIUR3_12803, TRIUR3_31982, TRIUR3_17111, TRIUR3_27961, TRIUR3_32045, TRIUR3_03553, TRIUR3_07637, TRIUR3_16814, TRIUR3_22005, TRIUR3_04309, TRIUR3_23348, TRIUR3_12624, TRIUR3_07668, TRIUR3_18300, TRIUR3_32632, TRIUR3_08067, TRIUR3_31790, TRIUR3_05151, TRIUR3_14905, TRIUR3_17108, TRIUR3_06902, TRIUR3_01602, TRIUR3_23290, TRIUR3_12337, TRIUR3_05150, TRIUR3_23331, TRIUR3_05149, TRIUR3_07928, TRIUR3_24959, TRIUR3_04918, TRIUR3_34037, TRIUR3_26370, TRIUR3_24958, TRIUR3_04917, TRIUR3_31709, TRIUR3_19079, TRIUR3_14346, TRIUR3_32461, TRIUR3_23291, TRIUR3_30622, TRIUR3_14345, T1LJI9_TRIUA, T1LVT1_TRIUA, T1M7T5_TRIUA, T1N2S8_TRIUA, T1NDL0_TRIUA, T1NF45_TRIUA, T1NKS2_TRIUA -> Mixed, incl. Transcription factor TFIIIC complex, and Spindle microtubule
TRIUR3_11652, TRIUR3_18299, TRIUR3_03194, TRIUR3_03896, TRIUR3_17281, TRIUR3_17910, TRIUR3_12803, TRIUR3_17111, TRIUR3_32045, TRIUR3_07637, TRIUR3_16814, TRIUR3_22005, TRIUR3_07668, TRIUR3_18300, TRIUR3_32632, TRIUR3_31790, TRIUR3_14905, TRIUR3_17108, TRIUR3_06902, TRIUR3_24959, TRIUR3_34037, TRIUR3_24958, TRIUR3_31709, TRIUR3_19079, TRIUR3_14346, TRIUR3_14345, T1LVT1_TRIUA, T1M7T5_TRIUA, T1N2S8_TRIUA, T1NDL0_TRIUA, T1NKS2_TRIUA -> Mostly uncharacterized, incl. Centrosome localization, and Mitotic spindle microtubule
TRIUR3_11652, TRIUR3_18299, TRIUR3_03194, TRIUR3_17910, TRIUR3_12803, TRIUR3_17111, TRIUR3_32045, TRIUR3_07637, TRIUR3_16814, TRIUR3_07668, TRIUR3_18300, TRIUR3_32632, TRIUR3_31790, TRIUR3_14905, TRIUR3_06902, TRIUR3_24959, TRIUR3_34037, TRIUR3_24958, TRIUR3_19079, TRIUR3_14346, TRIUR3_14345, T1NDL0_TRIUA, T1NKS2_TRIUA -> Mostly uncharacterized, incl. Armadillo, and Centrosome localization
TRIUR3_11652, TRIUR3_18299, TRIUR3_03194, TRIUR3_17910, TRIUR3_12803, TRIUR3_17111, TRIUR3_18300, TRIUR3_06902, TRIUR3_24959, TRIUR3_34037, TRIUR3_24958, TRIUR3_19079, T1NKS2_TRIUA -> Mostly uncharacterized, incl. Reverse transcriptase, RNase H-like domain, and PH domain containing protein Boi1/Boi2-like
TRIUR3_03194, TRIUR3_17111, TRIUR3_24959, TRIUR3_24958, TRIUR3_19079 -> Mixed, incl. Exportin-5, C-terminal domain, and Alternative mRNA splicing, via spliceosome
TRIUR3_32045, TRIUR3_07637, TRIUR3_16814, TRIUR3_07668, TRIUR3_32632, TRIUR3_31790, TRIUR3_14905, TRIUR3_14346, TRIUR3_14345, T1NDL0_TRIUA -> Mixed, incl. Centrosome localization, and Protein of unknown function DUF639
TRIUR3_07637, TRIUR3_07668, TRIUR3_32632, TRIUR3_31790, T1NDL0_TRIUA -> Mixed, incl. Protein of unknown function DUF639, and Protein PSK SIMULATOR
TRIUR3_32045, TRIUR3_16814, TRIUR3_14905, TRIUR3_14346, TRIUR3_14345 -> Mixed, incl. Centrosome localization, and Protein localization to cell cortex
TRIUR3_03896, TRIUR3_17281, TRIUR3_22005, TRIUR3_17108, TRIUR3_31709, T1LVT1_TRIUA, T1M7T5_TRIUA, T1N2S8_TRIUA -> Mixed, incl. Mitotic spindle microtubule, and Centrosome localization
TRIUR3_13395, TRIUR3_09953, TRIUR3_35427, TRIUR3_27573, TRIUR3_17280, TRIUR3_31982, TRIUR3_27961, TRIUR3_03553, TRIUR3_04309, TRIUR3_12624, TRIUR3_08067, TRIUR3_05151, TRIUR3_23290, TRIUR3_05150, TRIUR3_23331, TRIUR3_05149, TRIUR3_07928, TRIUR3_04918, TRIUR3_26370, TRIUR3_04917, TRIUR3_32461, TRIUR3_23291, TRIUR3_30622, T1LJI9_TRIUA, T1NF45_TRIUA -> Mixed, incl. Transcription factor TFIIIC complex, and Domain present in VPS-27, Hrs and STAM
TRIUR3_13395, TRIUR3_09953, TRIUR3_35427, TRIUR3_31982, TRIUR3_03553, TRIUR3_04309, TRIUR3_08067, TRIUR3_05151, TRIUR3_23290, TRIUR3_05150, TRIUR3_05149, TRIUR3_07928, TRIUR3_04918, TRIUR3_04917, TRIUR3_32461, TRIUR3_23291, TRIUR3_30622, T1LJI9_TRIUA, T1NF45_TRIUA -> Mixed, incl. Transcription factor TFIIIC complex, and Negative regulation of circadian rhythm
TRIUR3_04309, TRIUR3_05151, TRIUR3_23290, TRIUR3_05150, TRIUR3_05149, TRIUR3_04918, TRIUR3_04917, TRIUR3_23291, TRIUR3_30622, T1LJI9_TRIUA -> Transcription facto Tfc3-like, and General transcription factor 3C polypeptide 4
TRIUR3_05151, TRIUR3_05150, TRIUR3_05149, TRIUR3_04918, TRIUR3_04917 -> Transcription facto Tfc3-like
TRIUR3_13395, TRIUR3_09953, TRIUR3_03553, TRIUR3_08067, TRIUR3_07928 -> Mixed, incl. Negative regulation of circadian rhythm, and GBF-interacting protein 1, N-terminal
TRIUR3_17801, TRIUR3_34607, TRIUR3_16288, TRIUR3_20000, TRIUR3_34362, TRIUR3_20176, TRIUR3_00700, TRIUR3_00864, TRIUR3_07890, TRIUR3_20337, TRIUR3_06562, TRIUR3_21926, TRIUR3_32232, TRIUR3_28937, TRIUR3_12336, T1MEM4_TRIUA, T1ND18_TRIUA, T1NT06_TRIUA -> Mixed, incl. Mediator of RNA polymerase II transcription subunit 15a/b/c-like, and Protein of unknown function DUF936, plant
TRIUR3_34607, TRIUR3_16288, TRIUR3_20176, TRIUR3_00864, TRIUR3_06562, TRIUR3_21926, TRIUR3_32232, TRIUR3_28937, TRIUR3_12336, T1MEM4_TRIUA -> Mixed, incl. Protein of unknown function DUF936, plant, and Mediator of RNA polymerase II transcription subunit 15a/b/c-like
TRIUR3_16288, TRIUR3_20176, TRIUR3_28937, TRIUR3_12336, T1MEM4_TRIUA -> Mixed, incl. Calcium sensing receptor, plant, and Protein of unknown function DUF936, plant
TRIUR3_22319, TRIUR3_29002, TRIUR3_28387, T1LCN2_TRIUA, T1N320_TRIUA -> Mixed, incl. Positive regulation of brassinosteroid mediated signaling pathway, and PPM-type phosphatase, divalent cation binding
TRIUR3_17801, TRIUR3_34362, TRIUR3_07890, T1ND18_TRIUA, T1NT06_TRIUA -> Mixed, incl. Mediator of RNA polymerase II transcription subunit 15a/b/c-like, and Lysosomal membrane
TRIUR3_24932, TRIUR3_24216, TRIUR3_05354, TRIUR3_27662, TRIUR3_29959, TRIUR3_33985, TRIUR3_04510, TRIUR3_22377, TRIUR3_10795, TRIUR3_27485, TRIUR3_12919, TRIUR3_25337, TRIUR3_13901, TRIUR3_14329, TRIUR3_12224, TRIUR3_30837, TRIUR3_07606, TRIUR3_17239, TRIUR3_20472, TRIUR3_21742, TRIUR3_18783, TRIUR3_17237, TRIUR3_03005, TRIUR3_12622, T1M1V7_TRIUA, T1M9S3_TRIUA, T1MKZ8_TRIUA, T1MWW8_TRIUA, T1NHA8_TRIUA, T1NJD4_TRIUA, T1NWZ2_TRIUA -> Mostly uncharacterized, incl. Hobbit, and Translation initiation factor eIF3 subunit 135
TRIUR3_24932, TRIUR3_27662, TRIUR3_33985, TRIUR3_04510, TRIUR3_22377, TRIUR3_27485, TRIUR3_12919, TRIUR3_13901, TRIUR3_14329, TRIUR3_30837, TRIUR3_07606, TRIUR3_17239, TRIUR3_20472, TRIUR3_18783, TRIUR3_17237, TRIUR3_03005, T1M1V7_TRIUA, T1M9S3_TRIUA, T1MKZ8_TRIUA, T1MWW8_TRIUA, T1NHA8_TRIUA, T1NJD4_TRIUA, T1NWZ2_TRIUA -> Mixed, incl. Hobbit, and Translation initiation factor eIF3 subunit 135
TRIUR3_24932, TRIUR3_27662, TRIUR3_33985, TRIUR3_04510, TRIUR3_22377, TRIUR3_27485, TRIUR3_12919, TRIUR3_13901, TRIUR3_30837, TRIUR3_07606, TRIUR3_17239, TRIUR3_20472, TRIUR3_18783, TRIUR3_17237, T1M1V7_TRIUA, T1NHA8_TRIUA, T1NJD4_TRIUA, T1NWZ2_TRIUA -> Mixed, incl. Hobbit, and Extended PHD (ePHD) domain
TRIUR3_24932, TRIUR3_27662, TRIUR3_27485, TRIUR3_30837, TRIUR3_07606, TRIUR3_17239, TRIUR3_20472, TRIUR3_18783, T1M1V7_TRIUA, T1NJD4_TRIUA, T1NWZ2_TRIUA -> Mixed, incl. Extended PHD (ePHD) domain, and WSTF, HB1, Itc1p, MBD9 motif 1
TRIUR3_24932, TRIUR3_27662, TRIUR3_27485, TRIUR3_07606, TRIUR3_18783, T1NJD4_TRIUA -> Mixed, incl. Bromodomain, and Regulation of ncRNA transcription
TRIUR3_04510, TRIUR3_22377, TRIUR3_12919, TRIUR3_13901, T1NHA8_TRIUA -> Mixed, incl. Protein SWEETIE, and Protein Sip5/DA2
TRIUR3_14329, TRIUR3_03005, T1M9S3_TRIUA, T1MKZ8_TRIUA, T1MWW8_TRIUA -> Translation initiation factor eIF3 subunit 135, and NHL repeat
TRIUR3_24216, TRIUR3_05354, TRIUR3_10795, TRIUR3_12224, TRIUR3_12622 -> Mixed, incl. Protein TIC110, chloroplastic, and Sey1/RHD3-like, three-helix bundle domain
